Alanine and Aspartate Metabolism in Acidiferrobacter thiooxydans ZJ
Subsystem of EMBL GEMs Acidiferrobacter thiooxydans ZJ, a genome-scale metabolic model of Acidiferrobacter thiooxydans ZJ. It holds 6 reactions and 7 genes.
The model file names no subsystems; reactions are grouped by the subsystem or pathway that their identifiers have in BiGG, VMH, KEGG or MetaCyc, so a group may be only a fragment of its pathway.

1. Alanine racemase (ALAR), EC 5.1.1.1
   L-Alanine <-> D-Alanine  (cytosol)
   Genes: WP_065971760.1

2. L-alanine transaminase (ALATA_L), EC 2.6.1.2
   2-Oxoglutarate + L-Alanine <-> L-Glutamate + Pyruvate  (cytosol)
   Genes: WP_065969636.1

3. Aspartate transaminase (ASPTA), EC 2.6.1.1
   2-Oxoglutarate + L-Aspartate <-> L-Glutamate + Oxaloacetate  (cytosol)
   Genes: WP_083995613.1

4. Asparagine synthase (glutamine-hydrolysing) (ASNS1), EC 6.3.5.4
   L-Aspartate + ATP + L-Glutamine + H2O -> AMP + L-Asparagine + L-Glutamate + H+ + Diphosphate  (cytosol)
   Genes: WP_065969807.1 or WP_065971094.1

5. L-aspartate oxidase (ASPO1), EC 1.4.3.2
   L-Aspartate + H2O + O2 -> Hydrogen peroxide + Ammonium + Oxaloacetate  (cytosol)
   Genes: WP_065971222.1

6. L-aspartase (ASPT), EC 4.3.1.1
   L-Aspartate -> Fumarate + Ammonium  (cytosol)
   Genes: WP_065968635.1